AGORA2 Fulvimarina pelagi HTCC2506: Lipopolysaccharide biosynthesis
Organism: Fulvimarina pelagi HTCC2506
30 reactions and 9 genes.

1. 3-deoxy-D-manno-octulosonic-acid 8-phosphate synthease, reversible, EC 2.5.1.55
   D-Arabinose 5-phosphate + H2O + Phosphoenolpyruvate ⇌ 3-Deoxy-D-manno-octulosonate 8-phosphate + phosphate  (cytosol)
   Genes: FP2506_RS10040

2. 3-Deoxy-D-manno-octulosonate synthase, EC 4.1.2.23
   D-Arabinose + Pyruvate → 3-Deoxy-D-manno-2-octulosonate  (cytosol)

3. 3-deoxy-manno-octulosonate cytidylyltransferase, EC 2.7.7.38
   CTP + 3-Deoxy-D-manno-2-octulosonate → CMP-3-deoxy-D-manno-octulosonate + Diphosphate  (cytosol)
   Genes: FP2506_RS05145 or FP2506_RS04820

4. 3-deoxy-D-manno-octulosonic acid transferase, EC 2.4.99.13
   CMP-3-deoxy-D-manno-octulosonate + KDO-lipid IV(A) ⇌ CMP + H+ + KDO(2)-lipid IV(A)  (cytosol)
   Genes: FP2506_RS13615

5. Endotoxin Synthesis (lauroyl transferase), EC 2.3.1.-
   Dodecanoyl-ACP (n-C12:0ACP) + KDO(2)-lipid IV(A) → acyl carrier protein + KDO(2)-lipid IV(A) with laurate  (cytosol)
   Genes: FP2506_RS01980

6. Endotoxin Synthesis (myristoyl transferase), EC 2.3.1.-
   KDO(2)-lipid IV(A) with laurate + Myristoyl-ACP (n-C14:0ACP) → acyl carrier protein + KDO(2)-lipid (A)  (cytosol)

7. heptosyltransferase I (LPS core synthesis), EC 2.4.1.-
   ADP-L-glycero-D-manno-heptose + KDO(2)-lipid (A) → ADP + H+ + heptosyl-kdo2-lipidA  (cytosol)

8. heptosyltransferase II (LPS core synthesis), EC 2.4.1.-
   ADP-L-glycero-D-manno-heptose + heptosyl-kdo2-lipidA → ADP + H+ + heptosyl-heptosyl-kdo2-lipidA  (cytosol)

9. LPS heptose kinase I (LPS core synthesis), EC 2.7.1.166
   ATP + heptosyl-heptosyl-kdo2-lipidA → ADP + H+ + phospho-heptosyl-heptosyl-kdo2-lipidA  (cytosol)

10. heptosyltransferase III (LPS core synthesis), EC 2.4.1.-
   ADP-L-glycero-D-manno-heptose + phospho-heptosyl-heptosyl-kdo2-lipidA → ADP + H+ + heptosyl-phospho-heptosyl-heptosyl-kdo2-lipidA  (cytosol)

11. LPS heptose kinase II (LPS core synthesis), EC 2.7.1.167
   ATP + heptosyl-phospho-heptosyl-heptosyl-kdo2-lipidA → ADP + H+ + phospho-heptosyl-phospho-heptosyl-heptosyl-kdo2-lipidA  (cytosol)

12. 3-deoxy-D-manno-octulosonic acid transferase III (LPS core biosynthesis), EC 2.4.99.12
   CMP-3-deoxy-D-manno-octulosonate + phospho-heptosyl-phospho-heptosyl-heptosyl-kdo2-lipidA → CMP + H+ + kdo-phospho-heptosyl-phospho-heptosyl-heptosyl-kdo2-lipidA  (cytosol)

13. rhamnosyltransferase I (LPS core biosynthesis), EC 2.4.1.-
   dTDP-L-rhamnose + kdo-phospho-heptosyl-phospho-heptosyl-heptosyl-kdo2-lipidA → dTDP + H+ + inner core oligosaccharide lipid A (E coli)  (cytosol)

14. glucosyltransferase I (LPS core synthesis), EC 2.4.1.-
   inner core oligosaccharide lipid A (E coli) + UDPglucose → glucosyl-inner core oligosaccharide lipid A + H+ + UDP  (cytosol)

15. galactosyltransferase I (LPS core synthesis), EC 2.4.1.-
   glucosyl-inner core oligosaccharide lipid A + UDPglucose → galactosyl-glucosyl-inner core oligosaccharide lipid A + H+ + UDP  (cytosol)

16. glucosyltransferase II (LPS core synthesis), EC 2.4.1.-
   galactosyl-glucosyl-inner core oligosaccharide lipid A + UDPglucose → glucosyl-galactosyl-glucosyl-inner core oligosaccharide lipid A + H+ + UDP  (cytosol)

17. glucosyltransferase III (LPS core synthesis), EC 2.4.1.-
   glucosyl-galactosyl-glucosyl-inner core oligosaccharide lipid A + UDPglucose → glucosyl-glucosyl-galactosyl-glucosyl-inner core oligosaccharide lipid A + H+ + UDP  (cytosol)

18. heptosyltransferase IV (LPS core synthesis), EC 2.4.1.56
   ADP-L-glycero-D-manno-heptose + glucosyl-glucosyl-galactosyl-glucosyl-inner core oligosaccharide lipid A → ADP + core oligosaccharide lipid A + H+  (cytosol)

19. 3-deoxy-D-manno-octulosonic acid transferase, EC 2.4.99.12
   CMP-3-deoxy-D-manno-octulosonate + 2,3,23-Tetrakis(beta-hydroxymyristoyl)-D-glucosaminyl-1,6-beta-D-glucosamine 1,4-bisphosphate → CMP + H+ + KDO-lipid IV(A)  (cytosol)
   Genes: FP2506_RS13615

20. sedoheptulose 7-phosphate isomerase (reversible), EC 5.3.1.-
   Sedoheptulose 7-phosphate ⇌ D-Glycero-D-manno-heptose 7-phosphate  (cytosol)

21. D-glycero-D-manno-heptose 7-phosphate kinase, EC 2.7.1.167, 2.7.7.70
   ATP + D-Glycero-D-manno-heptose 7-phosphate → ADP + D-Glycero-D-manno-heptose 1,7-bisphosphate + H+  (cytosol)

22. D-glycero-D-manno-heptose 1,7-bisphosphate phosphatase, EC 3.1.3.82, 3.1.3.83
   D-Glycero-D-manno-heptose 1,7-bisphosphate + H2O → D-Glycero-D-manno-heptose 1-phosphate + phosphate  (cytosol)

23. D-glycero-D-manno-hepose 1-phosphate adenyltransferase, EC 2.7.1.167, 2.7.7.70
   ATP + D-Glycero-D-manno-heptose 1-phosphate + H+ → ADP-D-glycero-D-manno-heptose + Diphosphate  (cytosol)

24. ADP-D-glycero-D-manno-heptose epimerase, EC 5.1.3.20
   ADP-D-glycero-D-manno-heptose → ADP-L-glycero-D-manno-heptose  (cytosol)

25. dTDP-4-dehydrorhamnose reductase, reversible, EC 1.1.1.133
   dTDP-4-dehydro-6-deoxy-L-mannose(2-) + H+ + NADPH ⇌ dTDP-L-rhamnose + NADP+  (cytosol)

26. UDP-3-O-acetylglucosamine deacetylase, EC 3.5.1.108
   H2O + UDP-3-O-(3-hydroxytetradecanoyl)-N-acetylglucosamine → Acetate + UDP-3-O-(3-hydroxytetradecanoyl)-D-glucosamine  (cytosol)
   Genes: FP2506_RS08995

27. UDP-3-O-(3-hydroxymyristoyl)glucosamine acyltransferase, EC 2.3.1.191
   (R)-3-Hydroxytetradecanoyl-[acyl-carrier protein] + UDP-3-O-(3-hydroxytetradecanoyl)-D-glucosamine → acyl carrier protein + H+ + UDP-2,3-bis(3-hydroxytetradecanoyl)glucosamine  (cytosol)
   Genes: FP2506_RS07110

28. Lipid A disaccaride synthase, EC 2.4.1.182
   2,3-Bis(3-hydroxytetradecanoyl)-beta-D-glucosaminyl 1-phosphate + UDP-2,3-bis(3-hydroxytetradecanoyl)glucosamine → H+ + Lipid A Disaccharide + UDP  (cytosol)
   Genes: FP2506_RS07090

29. Tetraacyldisaccharide 4kinase, EC 2.7.1.130
   ATP + Lipid A Disaccharide → ADP + H+ + 2,3,23-Tetrakis(beta-hydroxymyristoyl)-D-glucosaminyl-1,6-beta-D-glucosamine 1,4-bisphosphate  (cytosol)
   Genes: FP2506_RS13610

30. UDP-sugar hydrolase, EC 3.6.1.45
   H2O + UDP-2,3-bis(3-hydroxytetradecanoyl)glucosamine → 2 H+ + 2,3-Bis(3-hydroxytetradecanoyl)-beta-D-glucosaminyl 1-phosphate + UMP  (cytosol)